# Photosynthesis > photophosphorylation > photosystem II > assembly > assembly factor (LPA2)

Organism: Brachypodium distachyon
Source: MapMan bin assignment (PLAZA 5.0)

Genes assigned to this bin (1):
- LOC100826673 (protein LOW PSII ACCUMULATION 2, chloroplastic)

Identifier: 1.1.1.3.2
Parent bin: Photosynthesis > photophosphorylation > photosystem II > assembly
